MapMan bin: DNA damage response > nonhomologous end-joining (NHEJ) repair > protein ADP-ribosyltransferase (PARP3)
Species: Tarenaya hassleriana
Database: MapMan bin assignment (PLAZA 5.0)
Identifier: 14.4.4
Parent bin: DNA damage response > nonhomologous end-joining (NHEJ) repair

Genes assigned to this bin (1):
- THA.LOC104799546
